Pathway: Thiamine metabolism - Aeromonas bestiarum
KEGG pathway abes00730
Organism: Aeromonas bestiarum (Prokaryotes > Bacteria > other Gammaproteobacteria > Aeromonas)
Projected from a reference pathway through KEGG orthologs, so not all of it need apply to this organism.
Class: Metabolism > Metabolism of cofactors and vitamins

Thiamine biosynthesis, prokaryotes, AIR (+ DXP/tyrosine) => TMP/TPP (module M00127, complete in this genome):
Step 1: Sulfur-carrier protein => Adenylyl-[sulfur-carrier protein]. Sulfur-carrier protein + ATP <=> Adenylyl-[sulfur-carrier protein] + Diphosphate (R07459, EC 2.7.7.73). Catalysed by sulfur carrier protein ThiS adenylyltransferase: IU367_01840.
Step 2: Adenylyl-[sulfur-carrier protein] => Thiocarboxy-[sulfur-carrier protein]. [Enzyme]-S-sulfanylcysteine + Adenylyl-[sulfur-carrier protein] + Reduced acceptor <=> AMP + Thiocarboxy-[sulfur-carrier protein] + [Enzyme]-cysteine + Acceptor (R07461, EC 2.8.1.4). Catalysed by tRNA uracil 4-sulfurtransferase: thiI (IU367_13455).
Step 3: New starting compound: L-Tyrosine => Iminoglycine. L-Tyrosine + S-Adenosyl-L-methionine + Reduced acceptor <=> Iminoglycine + 4-Cresol + 5'-Deoxyadenosine + L-Methionine + Acceptor (R10246, EC 4.1.99.19). Catalysed by 2-iminoacetate synthase: thiH (IU367_01855).
Step 4: 1-Deoxy-D-xylulose 5-phosphate + Iminoglycine + Thiocarboxy-[sulfur-carrier protein] => 2-[(2R,5Z)-2-Carboxy-4-methylthiazol-5(2H)-ylidene]ethyl phosphate. 1-Deoxy-D-xylulose 5-phosphate + Iminoglycine + Thiocarboxy-[sulfur-carrier protein] <=> 2-[(2R,5Z)-2-Carboxy-4-methylthiazol-5(2H)-ylidene]ethyl phosphate + Sulfur-carrier protein + 2 H2O (R10247, EC 2.8.1.10). Catalysed by thiazole synthase: IU367_01850.
Step 5: 2-[(2R,5Z)-2-Carboxy-4-methylthiazol-5(2H)-ylidene]ethyl phosphate => 2-(2-Carboxy-4-methylthiazol-5-yl)ethyl phosphate. Reaction R09977. No gene is listed for this step.
Step 6: New starting compound: Aminoimidazole ribotide => 4-Amino-2-methyl-5-(phosphooxymethyl)pyrimidine. Aminoimidazole ribotide + S-Adenosyl-L-methionine <=> 4-Amino-2-methyl-5-(phosphooxymethyl)pyrimidine + 5'-Deoxyadenosine + L-Methionine + Formate + CO (R03472, EC 4.1.99.17). Catalysed by phosphomethylpyrimidine synthase: thiC (IU367_01830).
Step 7: 4-Amino-2-methyl-5-(phosphooxymethyl)pyrimidine => 4-Amino-5-hydroxymethyl-2-methylpyrimidine diphosphate. ATP + 4-Amino-2-methyl-5-(phosphooxymethyl)pyrimidine <=> ADP + 4-Amino-5-hydroxymethyl-2-methylpyrimidine diphosphate (R04509, EC 2.7.4.7). Catalysed by hydroxymethylpyrimidine kinase / phosphomethylpyrimidine kinase / thiamine-phosphate diphosphorylase: thiE (IU367_01835).
Step 8: 4-Amino-5-hydroxymethyl-2-methylpyrimidine diphosphate + 2-(2-Carboxy-4-methylthiazol-5-yl)ethyl phosphate => Thiamin monophosphate. 4-Amino-5-hydroxymethyl-2-methylpyrimidine diphosphate + 2-(2-Carboxy-4-methylthiazol-5-yl)ethyl phosphate <=> Thiamin monophosphate + Diphosphate + CO2 (R10712, EC 2.5.1.3). Catalysed by hydroxymethylpyrimidine kinase / phosphomethylpyrimidine kinase / thiamine-phosphate diphosphorylase: thiE.
Step 9: Thiamin monophosphate => Thiamin diphosphate. ATP + Thiamin monophosphate <=> ADP + Thiamin diphosphate (R00617, EC 2.7.4.16). Catalysed by thiamine-monophosphate kinase: thiL (IU367_04750).

Thiamine salvage pathway, HMP/HET => TMP (module M00899, partly present):
Step 1: 5-(2-Hydroxyethyl)-4-methylthiazole => 4-Methyl-5-(2-phosphooxyethyl)thiazole. Reaction R04448. No gene is listed for this step.
Step 2: New starting compound: 4-Amino-5-hydroxymethyl-2-methylpyrimidine => 4-Amino-2-methyl-5-(phosphooxymethyl)pyrimidine. ATP + 4-Amino-5-hydroxymethyl-2-methylpyrimidine <=> ADP + 4-Amino-2-methyl-5-(phosphooxymethyl)pyrimidine (R03471, EC 2.7.1.49). Catalysed by hydroxymethylpyrimidine kinase / phosphomethylpyrimidine kinase / thiamine-phosphate diphosphorylase: thiE.
Step 3: 4-Amino-2-methyl-5-(phosphooxymethyl)pyrimidine => 4-Amino-5-hydroxymethyl-2-methylpyrimidine diphosphate. Reaction R04509 (thiE), as in step 7 of module M00127.
Step 4: 4-Amino-5-hydroxymethyl-2-methylpyrimidine diphosphate + 4-Methyl-5-(2-phosphooxyethyl)thiazole => Thiamin monophosphate. 4-Amino-5-hydroxymethyl-2-methylpyrimidine diphosphate + 4-Methyl-5-(2-phosphooxyethyl)thiazole <=> Diphosphate + Thiamin monophosphate (R03223, EC 2.5.1.3). Catalysed by hydroxymethylpyrimidine kinase / phosphomethylpyrimidine kinase / thiamine-phosphate diphosphorylase: thiE.

Further reactions:
* Thiamin monophosphate => Thiamine. Thiamin monophosphate + H2O <=> Thiamine + Orthophosphate (R02135, EC 3.1.3.1, 3.1.3.100). Catalysed by alkaline phosphatase: IU367_07575, IU367_07580; ribosome biogenesis GTPase / thiamine phosphate phosphatase: rsgA (IU367_04100).
* Thiamin diphosphate => Thiamin monophosphate. Thiamin diphosphate + H2O <=> Thiamin monophosphate + Orthophosphate (R00615, EC 3.6.1.-). Catalysed by ribosome biogenesis GTPase / thiamine phosphate phosphatase: rsgA.
* Thiamin diphosphate => Thiamin triphosphate. Thiamin diphosphate + ADP <=> Thiamin triphosphate + AMP (R11319, EC 2.7.4.3). Catalysed by adenylate kinase: adk (IU367_12525).
* Thiamine => Thiamin monophosphate. ATP + Thiamine <=> ADP + Thiamin monophosphate (R02134, EC 2.7.1.89). Catalysed by thiamine kinase: IU367_08730.
* D-Glyceraldehyde 3-phosphate + Pyruvate => 1-Deoxy-D-xylulose 5-phosphate. Pyruvate + D-Glyceraldehyde 3-phosphate <=> 1-Deoxy-D-xylulose 5-phosphate + CO2 (R05636, EC 2.2.1.7). Catalysed by 1-deoxy-D-xylulose-5-phosphate synthase: dxs (IU367_04780).
* [Enzyme]-cysteine + L-Cysteine => [Enzyme]-S-sulfanylcysteine. [Enzyme]-cysteine + L-Cysteine <=> [Enzyme]-S-sulfanylcysteine + L-Alanine (R07460, EC 2.8.1.7). Catalysed by cysteine desulfurase: IU367_13165.

Modules complete in this genome:
* Thiamine biosynthesis, prokaryotes, AIR (+ DXP/tyrosine) => TMP/TPP (M00127)
